Organism: Pseudoxanthomonas taiwanensis J19. Proteins placed by automatic annotation (unreviewed entries).

Member: aconitate hydratase (EC 4.2.1.3); 2-methylisocitrate dehydratase (EC 4.2.1.99). Genes: L613_002300000120 (A0A562DME4)
  citrate = D-threo-isocitrate [RHEA:10336]
  (2S,3R)-3-hydroxybutane-1,2,3-tricarboxylate = 2-methyl-cis-aconitate + H2O [RHEA:17941]
Member: methylisocitrate lyase (EC 4.1.3.30). Genes: prpB (L613_002100000050, A0A562DZC5)
  (2S,3R)-3-hydroxybutane-1,2,3-tricarboxylate = pyruvate + succinate [RHEA:16809]

Pathway: propanoate degradation (organic acid metabolism) in Pseudoxanthomonas taiwanensis J19.
